Organism: Trochodendron aralioides
Source: MapMan bin assignment (PLAZA 5.0)

Genes assigned to this bin (3):
- TAR559G0001
- TAR625G0481
- TAR625G0533

MapMan bin: External stimuli response > damage > Pep-elicitor peptide receptor kinase (PEPR)
Identifier: 26.8.2
Parent bin: External stimuli response > damage
